Calvin cycle in Vigna radiata var. radiata

Class: Carbohydrate biosynthesis. Proteins placed by automatic annotation (unreviewed entries).

Member: phosphoribulokinase (EC 2.7.1.19). Genes: LOC106777824 (A0A1S3VS20)
  D-ribulose 5-phosphate + ATP = D-ribulose 1,5-bisphosphate + ADP + H(+) [RHEA:19365]
